Cysteine and methionine metabolism - Cotesia typhae
KEGG pathway ctyp00270
Organism: Cotesia typhae (Eukaryotes > Animals > Insects > Hymenoptera)
Genes are placed on KEGG's reference pathway by orthology. The organism may not use every step.
Only part of this genome's gene assignments is listed here.
Class: Metabolism > Amino acid metabolism

[Cysteine biosynthesis, homocysteine + serine => cysteine (module M00338, complete in this genome)]
1. L-Serine + L-Homocysteine => L-Cystathionine. L-Serine + L-Homocysteine <=> L-Cystathionine + H2O (R01290, EC 4.2.1.22). Catalysed by cystathionine beta-synthase: Cbs (141532733).
2. L-Cystathionine <=> L-Cysteine. L-Cystathionine + H2O <=> L-Cysteine + Ammonia + 2-Oxobutanoate (R01001, EC 4.4.1.1). Catalysed by cystathionine gamma-lyase: Cth (141534643).

[Methionine salvage pathway (module M00034, partly present)]
1. L-Methionine => S-Adenosyl-L-methionine. Reaction R00177.
2. S-Adenosyl-L-methionine => S-Adenosylmethioninamine. S-Adenosyl-L-methionine + H+ <=> S-Adenosylmethioninamine + CO2 (R00178, EC 4.1.1.50). Catalysed by S-adenosylmethionine decarboxylase: Samdc (141526719).
3. S-Adenosylmethioninamine => 5'-Methylthioadenosine. S-Adenosylmethioninamine + Putrescine <=> 5'-Methylthioadenosine + Spermidine (R01920, EC 2.5.1.16). Catalysed by spermidine synthase: Spds (141526705).
4. 5'-Methylthioadenosine => 5-Methylthio-D-ribose. Reaction R01401.
5. 5-Methylthio-D-ribose => S-Methyl-5-thio-D-ribose 1-phosphate. Reaction R04143.
  Alternative to steps 4-5: 5'-Methylthioadenosine => S-Methyl-5-thio-D-ribose 1-phosphate. 5'-Methylthioadenosine + Orthophosphate <=> Adenine + S-Methyl-5-thio-D-ribose 1-phosphate (R01402, EC 2.4.2.28). Catalysed by 5'-methylthioadenosine phosphorylase: 141527854.
6. S-Methyl-5-thio-D-ribose 1-phosphate <=> S-Methyl-5-thio-D-ribulose 1-phosphate (R04420, EC 5.3.1.23). Catalysed by methylthioribose-1-phosphate isomerase: 141538473.
7. S-Methyl-5-thio-D-ribulose 1-phosphate => 2,3-Diketo-5-methylthiopentyl-1-phosphate. S-Methyl-5-thio-D-ribulose 1-phosphate <=> 2,3-Diketo-5-methylthiopentyl-1-phosphate + H2O (R07392, EC 4.2.1.109). Catalysed by methylthioribulose-1-phosphate dehydratase: 141536807.
8. 2,3-Diketo-5-methylthiopentyl-1-phosphate => 2-Hydroxy-3-keto-5-methylthiopentenyl-1-phosphate. Reaction R07393.
9. 2-Hydroxy-3-keto-5-methylthiopentenyl-1-phosphate => 1,2-Dihydroxy-5-(methylthio)pent-1-en-3-one. Reaction R07394.
10. 1,2-Dihydroxy-5-(methylthio)pent-1-en-3-one => 4-Methylthio-2-oxobutanoic acid. 1,2-Dihydroxy-5-(methylthio)pent-1-en-3-one + Oxygen <=> 4-Methylthio-2-oxobutanoic acid + Formate (R07364, EC 1.13.11.54). Catalysed by 1,2-dihydroxy-3-keto-5-methylthiopentene dioxygenase: Adi1 (141534538).
11. 4-Methylthio-2-oxobutanoic acid => L-Methionine. 4-Methylthio-2-oxobutanoic acid + L-Glutamate <=> L-Methionine + 2-Oxoglutarate (R07396, EC 2.6.1.5). Catalysed by tyrosine aminotransferase: Tat (141528245).

[Further reactions]
  L-Cystathionine => L-Homocysteine. L-Cystathionine + H2O <=> L-Homocysteine + Ammonia + Pyruvate (R01286, EC 4.4.1.13). Catalysed by kynurenine---oxoglutarate transaminase / cysteine-S-conjugate beta-lyase / glutamine---phenylpyruvate transaminase: 141535989, Kyat (141536685).
  S-Adenosyl-L-homocysteine => L-Homocysteine. S-Adenosyl-L-homocysteine + H2O <=> Adenosine + L-Homocysteine (R00192, EC 3.13.2.1). Catalysed by adenosylhomocysteinase: 141524877, Ahcy (141525305).
  S-Adenosyl-L-methionine => S-Adenosyl-L-homocysteine. S-Adenosyl-L-methionine + Glycine <=> S-Adenosyl-L-homocysteine + Sarcosine (R00367, EC 2.1.1.20). Catalysed by glycine N-methyltransferase: Gnmt (141527331).
  S-Adenosylmethioninamine => 5'-Methylthioadenosine. S-Adenosylmethioninamine + Spermidine <=> 5'-Methylthioadenosine + Spermine (R02869, EC 2.5.1.22). Catalysed by spermine synthase: Sms (141530198).
  1,2-Dihydroxy-5-(methylthio)pent-1-en-3-one => 3-(Methylthio)propanoate. 1,2-Dihydroxy-5-(methylthio)pent-1-en-3-one + Oxygen <=> 3-(Methylthio)propanoate + Formate + CO (R07363, EC 1.13.11.53). Catalysed by 1,2-dihydroxy-3-keto-5-methylthiopentene dioxygenase: Adi1.
  L-Homocysteine => L-Methionine. S-Methyl-L-methionine + L-Homocysteine <=> 2 L-Methionine (R11063, EC 2.1.1.10). Catalysed by homocysteine S-methyltransferase: 141533327, 141533328.
  2-Oxobutanoate <=> (S)-2-Aminobutanoate. (S)-2-Aminobutanoate + 2-Oxoglutarate <=> 2-Oxobutanoate + L-Glutamate (R10991, EC 2.6.1.42). Catalysed by branched-chain amino acid aminotransferase: Bcat (141532242).
  (S)-2-Aminobutanoate => gamma-L-Glutamyl-L-2-aminobutyrate. ATP + L-Glutamate + (S)-2-Aminobutanoate <=> ADP + Orthophosphate + gamma-L-Glutamyl-L-2-aminobutyrate (R10993, EC 6.3.2.2). Catalysed by glutamate---cysteine ligase catalytic subunit: 141534163, 141534164; glutamate---cysteine ligase regulatory subunit: Gclm (141535132).
  gamma-L-Glutamyl-L-2-aminobutyrate => Ophthalmate. ATP + gamma-L-Glutamyl-L-2-aminobutyrate + Glycine <=> ADP + Orthophosphate + Ophthalmate (R10994, EC 6.3.2.3). Catalysed by glutathione synthase: 141528322, 141533972.
  2-Oxobutanoate <=> (S)-2-Aminobutanoate. L-Alanine + 2-Oxobutanoate <=> Pyruvate + (S)-2-Aminobutanoate (R10992, EC 2.6.1.44). Catalysed by alanine-glyoxylate transaminase / (R)-3-amino-2-methylpropionate-pyruvate transaminase: 141524682.
  L-Cysteine <=> Pyruvate. L-Cysteine + H2O <=> Hydrogen sulfide + Pyruvate + Ammonia (R00782, EC 4.4.1.1, 4.4.1.13). Catalysed by kynurenine---oxoglutarate transaminase / cysteine-S-conjugate beta-lyase / glutamine---phenylpyruvate transaminase: 141535989, Kyat; cystathionine gamma-lyase: Cth.
  L-Cysteine => 3-Sulfino-L-alanine. L-Cysteine + Oxygen <=> 3-Sulfino-L-alanine (R00893, EC 1.13.11.20). Catalysed by cysteine dioxygenase: 141537589.
  3-Sulfino-L-alanine => 3-Sulfinylpyruvate. 3-Sulfino-L-alanine + 2-Oxoglutarate <=> 3-Sulfinylpyruvate + L-Glutamate (R02619, EC 2.6.1.1). Catalysed by aspartate aminotransferase, cytoplasmic: Got1 (141524297); aspartate aminotransferase, mitochondrial: Got2 (141536639).
  Mercaptopyruvate => 3-Mercaptolactate. 3-Mercaptolactate + NAD+ <=> Mercaptopyruvate + NADH + H+ (R03104, EC 1.1.1.27). Catalysed by L-lactate dehydrogenase: 141528724, 141528883, 141528884.
  L-Cysteine <=> Mercaptopyruvate. L-Cysteine + 2-Oxoglutarate <=> Mercaptopyruvate + Glutamate (R00896, EC 2.6.1.1). Catalysed by aspartate aminotransferase, cytoplasmic: Got1; aspartate aminotransferase, mitochondrial: Got2.
  L-Cysteate <=> 3-Sulfopyruvate. L-Cysteate + 2-Oxoglutarate <=> 3-Sulfopyruvate + L-Glutamate (R02433, EC 2.6.1.1). Catalysed by aspartate aminotransferase, cytoplasmic: Got1; aspartate aminotransferase, mitochondrial: Got2.
  L-Cystine => Thiocysteine. L-Cystine + H2O <=> Pyruvate + Ammonia + Thiocysteine (R02408, EC 4.4.1.1, 4.4.1.13). Catalysed by kynurenine---oxoglutarate transaminase / cysteine-S-conjugate beta-lyase / glutamine---phenylpyruvate transaminase: 141535989, Kyat; cystathionine gamma-lyase: Cth.
  O-Phospho-L-serine <=> 3-Phosphonooxypyruvate. O-Phospho-L-serine + 2-Oxoglutarate <=> 3-Phosphonooxypyruvate + L-Glutamate (R04173, EC 2.6.1.52). Catalysed by phosphoserine aminotransferase: 141531049.
  3-Phosphonooxypyruvate <=> 3-Phospho-D-glycerate. 3-Phospho-D-glycerate + NAD+ <=> 3-Phosphonooxypyruvate + NADH + H+ (R01513, EC 1.1.1.95). Catalysed by D-3-phosphoglycerate dehydrogenase / 2-oxoglutarate reductase: 141534888.
  (2R)-3-Sulfolactate <=> 3-Sulfopyruvate. (2R)-3-Sulfolactate + NAD+ <=> 3-Sulfopyruvate + NADH + H+ (R07136, EC 1.1.1.37). Catalysed by malate dehydrogenase: Mdh1 (141533561); malate dehydrogenase: Mdh2 (141534475).

[Modules complete in this genome]
  Cysteine biosynthesis, homocysteine + serine => cysteine (M00338)
